Transport, Outer Membrane in Cellulomonas carbonis T26
Subsystem of EMBL GEMs Cellulomonas carbonis T26, a genome-scale metabolic model of Cellulomonas carbonis T26. It holds 8 reactions and 1 gene.
The model file names no subsystems; reactions are grouped by the subsystem or pathway that their identifiers have in BiGG, VMH, KEGG or MetaCyc, so a group may be only a fragment of its pathway.

- 4-Hydroxybenzaldehyde [extracellular space] <=> 4-Hydroxybenzaldehyde [periplasm]. 4-hydroxybenzaldehyde transport via diffusion (extracellular to periplasm), no gene assigned.
- Adenosine [extracellular space] <=> Adenosine [periplasm]. Adenosine transport via diffusion (extracellular to periplasm), no gene assigned.
- Arsenate [extracellular space] <=> Arsenate [periplasm]. Arsenate transporter (extracellular to periplasm), no gene assigned.
- Benzaldehyde [periplasm] <=> Benzaldehyde [extracellular space]. Benzaldehyde transport via diffusion (Extra-organism to periplasm), no gene assigned.
- Fe-enterobactin [extracellular space] + H+ [periplasm] => H+ [cytosol] + Fe-enterobactin [periplasm]. Fe-enterobactin transport via ton system (extracellular), no gene assigned.
- 4-Hydroxyphenylacetate [extracellular space] <=> 4-Hydroxyphenylacetate [periplasm]. 4-hydroxyphenylacetate transport via diffusion (extracellular to periplasm), encoded by WP_081978712.1.
- Isobutyrate [extracellular space] <=> Isobutyrate [periplasm]. Isobutyrate transport via diffusion (extracellular to periplasm), no gene assigned.
- Uridine [extracellular space] <=> Uridine [periplasm]. Uridine transport via diffusion (extracellular to periplasm), no gene assigned.